# Vesicle trafficking > post-Golgi trafficking > vesicle tethering > RAB-GTPase membrane association > RAB-GTPase GDP-dissociation inhibitor (RAB-GDI)

Organism: Lotus japonicus
Source: MapMan bin assignment (PLAZA 5.0)

Genes assigned to this bin (2):
- Lj4g0027710
- Lj4g0027332

Identifier: 22.3.4.4.2
Parent bin: Vesicle trafficking > post-Golgi trafficking > vesicle tethering > RAB-GTPase membrane association
